Fructose and mannose metabolism in Odoribacter splanchnicus ERR1203973
Subsystem of AGORA2 Odoribacter splanchnicus ERR1203973, a genome-scale metabolic model of Odoribacter splanchnicus ERR1203973, version 2.01. It holds 9 reactions and 11 genes.
Reactions are grouped by the subsystem they have in other AGORA2 strains.

1. D-Fructose 1-Phosphate D-Glyceraldehyde-3-Phosphate-Lyase (FBA2), EC 4.1.2.13
   D-Fructose 1-phosphate <-> Dihydroxyacetone phosphate + D-Glyceraldehyde  (cytoplasm)
   Genes: ERR1203973.contigs.RAST.CDS.3520
   Rhea 30854; KEGG R02568; MetaNetX MNXR99460

2. L-fuculose 1-phosphate aldolase (FCLPA), EC 4.1.2.17
   L-Fuculose 1-phosphate <-> Dihydroxyacetone phosphate + (S)-lactaldehyde  (cytoplasm)
   Genes: ERR1203973.contigs.RAST.CDS.3928
   MetaNetX MNXR82812

3. Hexokinase (D-Mannose:ATP) (HEX4), EC 2.7.1.1, 2.7.1.7
   ATP + D-Mannose -> ADP + proton + D-Mannose 6-phosphate  (cytoplasm)
   Rhea 11031; KEGG R01326; MetaNetX MNXR95795

4. Mannose-6-Phosphate Isomerase (MAN6PI), EC 5.3.1.8
   D-Mannose 6-phosphate <-> D-Fructose 6-phosphate  (cytoplasm)
   Genes: ERR1203973.contigs.RAST.CDS.2397 or ERR1203973.contigs.RAST.CDS.1978
   KEGG R01819; MetaNetX MNXR101382

5. Phosphomannomutase (PMANM), EC 5.4.2.8
   D-Mannose 1-phosphate <-> D-Mannose 6-phosphate  (cytoplasm)
   Genes: ERR1203973.contigs.RAST.CDS.1110
   Rhea 11143; KEGG R01818; MetaNetX MNXR101729

6. Mannose-1-Phosphate Guanylyltransferase (GDP) (MAN1PT2), EC 2.7.7.22
   GDP + proton + D-Mannose 1-phosphate -> GDP-alpha-D-mannose(2-) + hydrogenphosphate  (cytoplasm)
   Genes: ERR1203973.contigs.RAST.CDS.1929 or ERR1203973.contigs.RAST.CDS.2267
   Rhea 12908; KEGG R00883; MetaNetX MNXR101376

7. Alpha-galactosidase (EC 3.2.1.22) (MANA4)
   Water + mannotriose (beta-1,4) <-> D-Galactose + Melibiose  (cytoplasm)
   Genes: ERR1203973.contigs.RAST.CDS.2248 or ERR1203973.contigs.RAST.CDS.2218
   MetaNetX MNXR79744

8. xylose isomerase (XYLI2), EC 5.3.1.5
   D-glucose <-> D-Fructose  (cytoplasm)
   Genes: ERR1203973.contigs.RAST.CDS.1693
   MetaNetX MNXR93649

9. Hexokinase (D-Fructose:ATP) (HEX7), EC 2.7.1.1, 2.7.1.4
   ATP + D-Fructose -> ADP + D-Fructose 6-phosphate + proton  (cytoplasm)
   Genes: ERR1203973.contigs.RAST.CDS.2026
   KEGG R00867; MetaNetX MNXR100614